Organism: Legionella oakridgensis ATCC 33761 = DSM 21215. Proteins placed by automatic annotation (unreviewed entries).

Member: glucosamine-1-phosphate N-acetyltransferase (EC 2.3.1.157); UDP-N-acetylglucosamine diphosphorylase (EC 2.7.7.23). Genes: glmU (Loa_02923, W0BIC4)
  alpha-D-glucosamine 1-phosphate + acetyl-CoA = N-acetyl-alpha-D-glucosamine 1-phosphate + CoA + H(+) [RHEA:13725]
  N-acetyl-alpha-D-glucosamine 1-phosphate + UTP + H(+) = UDP-N-acetyl-alpha-D-glucosamine + diphosphate [RHEA:13509]
Member: UDP-3-O-(3-hydroxymyristoyl)glucosamine N-acyltransferase (EC 2.3.1.191). Genes: lpxD (Loa_00126, W0BAR5)
  a UDP-3-O-[(3R)-3-hydroxyacyl]-alpha-D-glucosamine + a (3R)-hydroxyacyl-[ACP] = a UDP-2-N,3-O-bis[(3R)-3-hydroxyacyl]-alpha-D-glucosamine + holo-[ACP] + H(+) [RHEA:53836]
Member: lipid-A-disaccharide synthase (EC 2.4.1.182). Genes: lpxB (Loa_01607, W0BFD6)
  a lipid X + a UDP-2-N,3-O-bis[(3R)-3-hydroxyacyl]-alpha-D-glucosamine = a lipid A disaccharide + UDP + H(+) [RHEA:67828]

Pathway: LPS lipid A biosynthesis (bacterial outer membrane biogenesis) in Legionella oakridgensis ATCC 33761 = DSM 21215.
